Carbohydrate-active enzymes of one genome, by CAZy family (JGI protein ids).
Glycoside Hydrolases (GH) in 184 proteins; GlycosylTransferases (GT) in 73 proteins; Polysaccharide Lyases (PL) in 24 proteins; Carbohydrate Esterases (CE) in 23 proteins; Auxiliary Activitys (AA) in 61 proteins; Carbohydrate-Binding Modules (CBM) in 49 proteins

GH1 (3): 85343; 801967; 180597
GH2 (5): 776558; 768024; 743245; 91327; 753428
GH3 (12): 749228; 779192; 704665; 783324; 667538; 821597; 719858; 739924; 795807; 806514; 785724; 817990
GH3+CBM1 (1): 185484
GH5 (14): 816539; 793874; 694634; 783122; 840786; 315670; 658265; 796553; 660195; 692167; 749729; 392472; 659073; 738390
GH6 (2): 677733; 694685
GH7 (2): 789096; 781575
GH10 (1): 67437
GH12 (1): 679102
GH13 (4): 787381; 671774; 754252; 662310
GH13+GH133 (1): 734966
GH15 (2): 776575; 218077
GH16 (9): 727306; 124815; 74805; 669690; 696185; 739190; 50992; 661434; 815409
GH17 (7): 777315; 684170; 823148; 664190; 793807; 724259; 141590
GH18 (3): 167518; 657820; 699399
GH20 (2): 49520; 699934
GH27 (4): 817305; 21096; 660912; 104336
GH27+CBMnc (1): 810247
GH28 (5): 727049; 266884; 723974; 692001; 705221
GH31 (9): 811580; 671615; 832545; 756297; 844826; 751132; 214027; 765799; 666341
GH32 (1): 828183
GH35 (5): 101120; 832196; 767214; 331441; 728195
GH36 (1): 324051
GH37 (1): 726140
GH38 (1): 775569
GH39 (1): 717071
GH43 (9): 667954; 813999; 674470; 795231; 667822; 677534; 778384; 259255; 223895
GH43+CBM35 (2): 713318; 782065
GH43+CBM91 (2): 739939; 842208
GH45 (1): 799416
GH47 (5): 812140; 777562; 667885; 699070; 735012
GH51 (5): 201005; 783762; 659384; 781077; 782468
GH53 (1): 308120
GH55 (2): 703455; 800313
GH63 (1): 736924
GH65+CBMnc (1): 778192
GH71 (1): 707173
GH72 (3): 697146; 701273; 765865
GH72+CBM43 (1): 777301
GH74 (1): 793506
GH75 (2): 438121; 660526
GH76 (4): 818803; 723751; 555027; 737875
GH78 (2): 708905; 725113
GH79 (1): 699916
GH81 (1): 659799
GH85 (1): 727236
GH88 (2): 792418; 104404
GH92 (1): 658770
GH93 (1): 711215
GH95 (2): 810196; 789225
GH105 (2): 109177; 205615
GH106 (1): 816515
GH115 (2): 702823; 830648
GH125 (1): 660047
GH127 (1): 811959
GH128 (1): 798868
GH131+CBM1 (1): 705859
GH132 (2): 670778; 441325
GH134 (1): 7996
GH140 (1): 712482
GH152 (1): 740504
GH154 (1): 814277
GHnc (5): 678010; 669501; 11418; 661401; 801000
GT1 (5): 786671; 267489; 806886; 751609; 424163
GT2 (10): 833879; 786355; 41071; 721841; 657744; 664289; 669650; 188225; 711913; 781220
GT3 (1): 716581
GT4 (4): 782131; 691261; 732444; 738071
GT8 (4): 732833; 731741; 666430; 657307
GT15 (5): 778819; 665979; 717812; 751043; 666982
GT20 (3): 768846; 778470; 749419
GT21 (1): 183721
GT22 (4): 705788; 766401; 518014; 750970
GT24 (1): 716319
GT32 (2): 662864; 748408
GT33 (1): 677862
GT34 (3): 349600; 251605; 722058
GT35 (1): 729165
GT39 (4): 813868; 690349; 436218; 393327
GT41 (1): 659830
GT48 (1): 716395
GT50 (1): 738204
GT57 (4): 338704; 673258; 724409; 199991
GT58 (1): 785229
GT59 (1): 674266
GT62 (3): 660975; 774803; 732270
GT66 (1): 747181
GT69 (2): 412964; 704458
GT76 (1): 738149
GT90 (3): 786072; 111301; 695761
GTnc (5): 298705; 802355; 723963; 748880; 704661
PL1 (11): 727020; 839848; 669002; 687008; 503012; 84472; 499328; 680504; 829147; 765061; 833403
PL3 (4): 664280; 683358; 362631; 843048
PL4 (7): 750763; 774915; 826027; 228876; 105829; 839584; 836386
PL42 (1): 685918
CE1+CBM1 (1): 702783
CE3 (1): 778648
CE4 (2): 674382; 427997
CE5 (7): 230475; 542160; 708007; 716202; 787814; 779190; 787512
CE8 (2): 696718; 793672
CE12 (3): 795950; 705652; 717125
CE16 (2): 705622; 722712
AA1 (5): 751661; 669736; 839818; 700142; 695425
AA2 (1): 690241
AA3 (9): 836025; 702455; 762975; 679450; 758455; 662962; 767023; 786190; 741923
AA6 (1): 558349
AA7 (1): 721980
AA8+AA3+CBM1 (2): 471573; 839616
AA9 (19): 795010; 670273; 672379; 795154; 719953; 782135; 804558; 648625; 835420; 705695; 409601; 808719; 3198; 832947; 807232; 839025; 674116; 727036; 669771
AA9+CBM1 (5): 758382; 787456; 790823; 827105; 440242
AA11 (10): 794602; 672566; 663841; 669311; 634092; 657724; 690069; 666494; 216130; 829069
AA12 (1): 636195
AA14 (2): 719806; 780279
AA16 (1): 243975
AAnc (1): 715392
CBM1 (2): 679065; 734780
CBM1+CE16 (1): 832523
CBM1+GH10 (2): 796804; 780916
CBM1+GH27 (1): 684290
CBM1+GH5 (3): 797715; 757449; 716743
CBM1+GH6 (1): 467359
CBM1+PL1 (1): 715643
CBM13 (1): 819847
CBM18+CBM18+CBM18 (1): 757426
CBM18+CBM18+CBM18+CBM18+AA5 (1): 9383
CBM18+CBM18+CBM18+CE4 (1): 735824
CBM18+CBM18+CE4 (1): 659465
CBM18+CE4 (2): 711143; 787999
CBM18+GH16 (1): 777848
CBM18+GH18 (1): 821593
CBM21 (2): 298146; 669984
CBM21+GH13 (1): 775443
CBM35+GH26 (1): 697804
CBM35+GH26+CBM1 (1): 245375
CBM48 (3): 677724; 232712; 637071
CBM48+GH13 (1): 667958
CBM50 (1): 825270
CBM52+CBM52 (1): 688457

The entry described above is Morchella semilibera PhC 218 v1.0 (Morsem1).